Pathway: Lipopolysaccharide biosynthesis - Aliinostoc maniaoense TIOX60
KEGG pathway amat00540
Organism: Aliinostoc maniaoense TIOX60
Derived from the reference map by orthology, which does not show that the pathway is active here.
Only part of this genome's gene assignments is listed here.
Class: Metabolism > Glycan biosynthesis and metabolism

Lipopolysaccharide (LPS) is the major component of the outer membrane of Gram-negative bacteria consisting of three domains: a hydrophobic anchor called lipid A, a non-repeating core oligosaccharide (OS) and a repetitive glycan polymer called O-antigen or O-polysaccharide (O-PS). The enzymes for the biosynthesis of lipid A are well conserved among Gram-negative bacterial species. The core OS connecting lipid A with O-antigen is divided into inner and outer parts. Five core types, K-12 and R1-R4, are identified in Escherichia coli, with the common inner part composed of Kdo (ketodeoxyoctulosonic acid) and Hep (heptose) residues and the outer part made of various sugar residues. O-antigen is the most variable part used for serotyping of pathogenic Escherichia coli, where about 170 types are known. All three domains are involved in toxicity, pathogenicity, antimicrobial resistance and other activities.

## Reactions
* UDP-2,3-bis(3-hydroxytetradecanoyl)glucosamine + Lipid X => Lipid A disaccharide. UDP-2,3-bis(3-hydroxytetradecanoyl)glucosamine + Lipid X <=> UDP + Lipid A disaccharide (R04606, EC 2.4.1.182). Catalysed by lipid-A-disaccharide synthase: lpxB (ACPZ3T_17905).
